Glycine and Serine Metabolism in Kaistia soli DSM 19436
Subsystem of EMBL GEMs Kaistia soli DSM 19436, a genome-scale metabolic model of Kaistia soli DSM 19436. It holds 10 reactions and 10 genes.
The model file names no subsystems; reactions are grouped by the subsystem or pathway that their identifiers have in BiGG, VMH, KEGG or MetaCyc, so a group may be only a fragment of its pathway.

1. Alanine glyoxylate aminotransferase  irreversible, EC 2.6.1.44
   L-Alanine + Glyoxylate ⇌ Glycine + Pyruvate  (cytosol)
   Genes: WP_073057809.1

2. Glycine hydroxymethyltransferase, reversible, EC 2.1.2.1
   L-Serine + 5,6,7,8-Tetrahydrofolate ⇌ Glycine + H2O + 5,10-Methylenetetrahydrofolate  (cytosol)
   Genes: WP_073057225.1

3. Glycine C-acetyltransferase, EC 2.3.1.37
   Acetyl-CoA + Glycine ⇌ L-2-Amino-3-oxobutanoate + Coenzyme A  (cytosol)

4. D-serine dehydrogenase
   Nicotinamide adenine dinucleotide phosphate + D-Serine ⇌ 2-Aminomalonate semialdehyde + H+ + Nicotinamide adenine dinucleotide phosphate - reduced  (cytosol)
   Genes: WP_073052532.1 or WP_073052905.1

5. L-serine dehydrogenase, EC 1.1.1.276
   Nicotinamide adenine dinucleotide phosphate + L-Serine ⇌ 2-Aminomalonate semialdehyde + H+ + Nicotinamide adenine dinucleotide phosphate - reduced  (cytosol)
   Genes: WP_073052532.1 or WP_073052905.1

6. Glycerate kinase, EC 2.7.1.31
   ATP + (R)-Glycerate → D-Glycerate 2-phosphate + ADP + H+  (cytosol)
   Genes: WP_073057819.1

7. Phosphoglycerate dehydrogenase, EC 1.1.1.95
   3-Phospho-D-glycerate + Nicotinamide adenine dinucleotide → 3-Phosphohydroxypyruvate + H+ + Nicotinamide adenine dinucleotide - reduced  (cytosol)
   Genes: WP_073051931.1 or WP_073058063.1

8. Phosphoserine transaminase, EC 2.6.1.52
   3-Phosphohydroxypyruvate + L-Glutamate → 2-Oxoglutarate + O-Phospho-L-serine  (cytosol)
   Genes: WP_073058061.1

9. Phosphoserine phosphatase (L-serine), EC 3.1.3.3
   H2O + O-Phospho-L-serine → Phosphate + L-Serine  (cytosol)
   Genes: WP_073052483.1

10. L-serine deaminase, EC 4.3.1.19
   L-Serine → Ammonium + Pyruvate  (cytosol)
   Genes: WP_073057211.1

Genes: WP_073057809.1, WP_073052532.1, WP_073052905.1, WP_073057225.1, WP_073057819.1, WP_073051931.1, WP_073058063.1, WP_073058061.1, WP_073052483.1, WP_073057211.1